Pathway: DNA replication - Streptomyces griseofuscus
KEGG pathway sgf03030
Organism: Streptomyces griseofuscus (Prokaryotes > Bacteria > Actinomycetota > Streptomyces)
Projected from a reference pathway through KEGG orthologs, so not all of it need apply to this organism.
Class: Genetic Information Processing > Replication and repair

[Genes]
HEP81_01904: 3'-5' exonuclease [K02342; EC 2.7.7.7]
HEP81_04573: 3'-5' exonuclease [K02342; EC 2.7.7.7]
HEP81_05942: DEDDh family exonuclease [K02342; EC 2.7.7.7]
HEP81_06253: 3'-5' exonuclease [K02342; EC 2.7.7.7]
HEP81_05706: DNA polymerase III subunit alpha [K02337; EC 2.7.7.7]
HEP81_04029: DNA polymerase III, delta subunit [K02343; EC 2.7.7.7]
HEP81_03597: DNA polymerase III subunit delta' [K02341; EC 2.7.7.7]
holA (HEP81_05217): DNA polymerase III subunit delta [K02340; EC 2.7.7.7]
HEP81_03890: DNA polymerase III subunit beta [K02338; EC 2.7.7.7]
dnaB_1 (HEP81_03921): replicative DNA helicase [K02314; EC 5.6.2.3]
dnaB_2 (HEP81_06553): replicative DNA helicase [K02314; EC 5.6.2.3]
HEP81_05307: DNA primase [K02316; EC 2.7.7.101]
ssb (HEP81_03917): single-stranded DNA-binding protein [K03111]
HEP81_05095: single-strand DNA-binding protein [K03111]
HEP81_07042: ribonuclease HI [K03469; EC 3.1.26.4]
HEP81_05454: bifunctional RNase H/acid phosphatase [K22316; EC 3.1.26.4, 3.1.3.73]
rnhB (HEP81_02236): ribonuclease HII [K03470; EC 3.1.26.4]
polA (HEP81_05782): DNA polymerase I [K02335; EC 2.7.7.7]
ligA (HEP81_02548): NAD-dependent DNA ligase LigA [K01972; EC 6.5.1.2]
